# Nicotinate and nicotinamide metabolism - Candidatus Nitrohelix vancouverensis
KEGG pathway nva00760
Organism: Candidatus Nitrohelix vancouverensis (Prokaryotes > Bacteria > Nitrospinota > Nitrohelix)
Derived from the reference map by orthology, which does not show that the pathway is active here.
Only part of this genome's gene assignments is listed here.
Class: Metabolism > Metabolism of cofactors and vitamins

NAD biosynthesis, aspartate => quinolinate => NAD (module M00115, partly present)
1) L-Aspartate => Iminoaspartate. L-Aspartate + Oxygen <=> Iminoaspartate + Hydrogen peroxide (R00481, EC 1.4.3.16). Catalysed by L-aspartate oxidase: nadB (G3M78_05910).
2) Iminoaspartate => Quinolinate. Quinolinate + 2 H2O + Orthophosphate <=> Iminoaspartate + Glycerone phosphate (R04292, EC 2.5.1.72). Catalysed by quinolinate synthase: nadA (G3M78_03060).
3) Quinolinate => Nicotinate D-ribonucleotide. Nicotinate D-ribonucleotide + Diphosphate + CO2 <=> Quinolinate + 5-Phospho-alpha-D-ribose 1-diphosphate (R03348, EC 2.4.2.19). Catalysed by nicotinate-nucleotide pyrophosphorylase (carboxylating): nadC (G3M78_11135).
4) Nicotinate D-ribonucleotide <=> Deamino-NAD+. ATP + Nicotinate D-ribonucleotide <=> Diphosphate + Deamino-NAD+ (R03005, EC 2.7.7.18). Catalysed by nicotinate-nucleotide adenylyltransferase: nadD (G3M78_03410).
5) Deamino-NAD+ => NAD+. Reaction R00189 or R00257.

Further reactions
- Nicotinate D-ribonucleotide => Nicotinate D-ribonucleoside. Nicotinate D-ribonucleotide + H2O <=> Nicotinate D-ribonucleoside + Orthophosphate (R03346, EC 3.1.3.5). Catalysed by 5'/3'-nucleotidase: surE (G3M78_13695).
- Deamino-NAD+ => Nicotinate D-ribonucleotide. Deamino-NAD+ + H2O <=> AMP + Nicotinate D-ribonucleotide (R03004, EC 3.6.1.9). Catalysed by nucleoside triphosphate diphosphatase: mazG (G3M78_13430).
- NAD+ => Nicotinamide D-ribonucleotide. NAD+ + H2O <=> AMP + Nicotinamide D-ribonucleotide (R00103, EC 3.6.1.9). Catalysed by nucleoside triphosphate diphosphatase: mazG.
- Nicotinamide D-ribonucleotide <=> NAD+. ATP + Nicotinamide D-ribonucleotide <=> Diphosphate + NAD+ (R00137, EC 2.7.7.18). Catalysed by nicotinate-nucleotide adenylyltransferase: nadD.
- NAD+ <=> NADP+. NADPH + NAD+ + H+ <=> NADP+ + NADH + H+ (R13176, EC 7.1.1.1). Catalysed by proton-translocating NAD(P)+ transhydrogenase subunit beta: pntB (G3M78_07445).
- Nicotinamide D-ribonucleotide => Nicotinamide-beta-riboside. Nicotinamide D-ribonucleotide + H2O <=> Nicotinamide-beta-riboside + Orthophosphate (R02323, EC 3.1.3.5). Catalysed by 5'/3'-nucleotidase: surE.
